(S)-allantoin degradation in Halomonas organivorans

Class: Nitrogen metabolism. Proteins placed by automatic annotation (unreviewed entries).

Member: ureidoglycolate lyase (EC 4.3.2.3). Genes: allA (FHR96_000020, A0A7W5G3K4)
  (S)-ureidoglycolate = urea + glyoxylate [RHEA:11304]
